External stimuli response > pathogen > pattern-triggered immunity (PTI) network > bacterial elicitor response > protein kinase (PCRK)
Lupinus albus, MapMan bin assignment (PLAZA 5.0)

Identifier: 26.9.1.1.3
Parent bin: External stimuli response > pathogen > pattern-triggered immunity (PTI) network > bacterial elicitor response

Genes assigned to this bin (4):
Lalb_Chr02g0156051, Lalb_Chr19g0137841, Lalb_Chr21g0314961, Lalb_Chr25g0289041
